Pathway: Sulfur relay system - Brevibacillus brevis
KEGG pathway bbe04122
Organism: Brevibacillus brevis (Prokaryotes > Bacteria > Bacilli > Brevibacillus)
The steps and any description are KEGG's general ones. This genome's genes are matched to them by orthology.
Class: Genetic Information Processing > Folding, sorting and degradation

Ubiquitin and ubiquitin-like proteins (Ubls) are signalling messengers that control many cellular functions, such as cell proliferation, apoptosis, and DNA repair. It is suggested that Ub-protein modification evolved from prokaryotic sulfurtransfer systems. Molybdenum cofactor (Moco) and thiamin are sulfur-containing cofactors whose biosynthesis includes a key sulfur transfer step that uses unique sulfur carrier proteins, MoaD and ThiS. Ubiquitin, MoaD, and ThiS are all structurally related proteins whose C-termini are activated through adenylation by homologous E1-like enzymes. s2T biosynthesis may share similar chemistry with Moco and thiamin synthesis. In Saccharomyces cerevisiae, Urm1 and Uba4 function as part of a ubl protein conjugation system, though they have sequence homology to bacterial sulfur-transfer enzymes and the ability to function in sulfur transfer.

Interactions and regulation (reference wiring, genes placed by orthology):
* Key: -> activation, -| inhibition, => induced expression, =| repressed expression, --- binding, -+- dissociation, ..> indirect effect, -/- lost interaction, ... state change.
* yrvO/nifZ -> BBR47_22200 [TST]
* yrvO/nifZ -> yrkI
* moaDE --- moeB/BBR47_12320 [moeB]/BBR47_12330 [moeZR]
* moaDE -> moaDE
* yrvO/nifZ -> moeB/BBR47_12320 [moeB]/BBR47_12330 [moeZR]
* yrvO/nifZ -> thiI

Genes:
* yrvO (BBR47_18940): cysteine desulfurase [K04487; EC 2.8.1.7]
* nifZ (BBR47_41150): cysteine desulfurase [K04487; EC 2.8.1.7]
* BBR47_22200: putative 3-mercaptopyruvate sulfurtransferase [K01011; EC 2.8.1.1, 2.8.1.2]
* yrkI (BBR47_00520): conserved hypothetical protein [K04085; EC 2.8.1.-]
* trmU (BBR47_31400): tRNA U34-sulfurtransferase [K00566; EC 2.8.1.13]
* moaA (BBR47_16060): molybdenum cofactor biosynthesis protein A [K03639; EC 4.1.99.22]
* moaDE (BBR47_41910): probable molybdopterin converting factor MoaDE [K21142; EC 2.8.1.12]
* BBR47_12320: hypothetical protein [K21029; EC 2.7.7.80]
* moeB (BBR47_41920): molybdopterin biosynthesis protein MoeB [K21029; EC 2.7.7.80]
* BBR47_12330: hypothetical protein [K21147; EC 2.7.7.80, 2.7.7.-, 2.8.1.11, 2.8.1.-]
* moaC (BBR47_41870): molybdenum cofactor biosynthesis protein C [K03637; EC 4.6.1.17]
* mog (BBR47_05190): putative molybdopterin biosynthesis mog protein [K03831; EC 2.7.7.75]
* moaB (BBR47_16250): molybdenum cofactor biosynthesis protein B [K03638; EC 2.7.7.75]
* thiI (BBR47_41140): putative thiamine biosynthesis protein ThiI [K03151; EC 2.8.1.4]
* thiS (BBR47_31040): thiazole biosynthesis protein ThiS [K03154]
* BBR47_17340: hypothetical protein [K21140; EC 3.13.1.6]
